Alanine, aspartate and glutamate metabolism in unclassified Clostridiales Family XIII. Incertae Sedis (metagenomic species pangenome msp_0773)
Subsystem of Gut microbiome atlas model msp_0773, a genome-scale metabolic model of unclassified Clostridiales Family XIII. Incertae Sedis (metagenomic species pangenome msp_0773). It holds 14 reactions.
The model file names no subsystems; reactions are grouped by the subsystem or pathway that their identifiers have in BiGG, VMH, KEGG or MetaCyc, so a group may be only a fragment of its pathway.

1. L-Glutamate:NADP+ oxidoreductase (deaminating), EC 1.4.1.3, 1.4.1.4
   NADPH + NH3 + 2-Oxoglutarate + H+ → H2O + NADP + L-Glutamate  (cytosol)

2. L-Glutamate:ammonia ligase (ADP-forming), EC 6.3.1.2
   ATP + NH3 + L-Glutamate → ADP + Phosphate + L-Glutamine + H+  (cytosol)

3. L-Glutamate:NADP+ oxidoreductase (transaminating), EC 1.4.1.13
   NADPH + 2-Oxoglutarate + L-Glutamine + H+ → NADP + 2 L-Glutamate  (cytosol)

4. L-Aspartate:2-oxoglutarate aminotransferase, EC 2.6.1.1
   2-Oxoglutarate + L-Aspartate ⇌ L-Glutamate + Oxaloacetate  (cytosol)

5. 4-Aminobutanoate:2-oxoglutarate aminotransferase, EC 2.6.1.19
   2-Oxoglutarate + GABA ⇌ L-Glutamate + 4-Oxobutanoate  (cytosol)

6. Succinate-semialdehyde:NAD+ oxidoreductase, EC 1.2.1.16, 1.2.1.24
   H2O + NAD + 4-Oxobutanoate → NADH + Succinate + 2 H+  (cytosol)

7. Succinate-semialdehyde:NADP+ oxidoreductase, EC 1.2.1.16
   H2O + NADP + 4-Oxobutanoate → NADPH + Succinate + 2 H+  (cytosol)

8. L-Glutamine:D-fructose-6-phosphate aminotransferase (hexose, EC 2.6.1.16
   L-Glutamine + D-fructose-6-phosphate → L-Glutamate + D-Glucosamine phosphate  (cytosol)

9. L-Alanine:glyoxylate aminotransferase, EC 2.6.1.44
   L-Alanine + Glyoxalate ⇌ Pyruvate + Glycine  (cytosol)

10. L-Aspartate:ammonia ligase (AMP-forming), EC 6.3.1.1
   ATP + NH3 + L-Aspartate → PPi + AMP + L-Asparagine  (cytosol)

11. L-Asparagine amidohydrolase, EC 3.5.1.1, 3.5.1.38
   H2O + L-Asparagine → NH3 + L-Aspartate  (cytosol)

12. L-Aspartate racemase, EC 5.1.1.13
   L-Aspartate ⇌ D-Aspartate  (cytosol)

13. L-Citrulline:L-aspartate ligase (AMP-forming), EC 6.3.4.5
   ATP + L-Aspartate + Citrulline ⇌ PPi + AMP + L-Argininosuccinate  (cytosol)

14. N-(L-Argininosuccinate) arginie-lyase, EC 4.3.2.1
   L-Argininosuccinate → L-Arginine + Fumarate  (cytosol)